Predicted complex ABHD17C-ABHD18-ACKR5-CLMN and others
Organism: Homo sapiens
Complex Portal accession: CPX-14376

Components:
SLC12A8 (Solute carrier family 12 member 8, UniProt A0AV02)
ABHD18 (UniProt B7WP89)
ACKR5 (Atypical chemokine receptor 5, UniProt O15218)
TTK (Dual specificity protein kinase TTK, UniProt P33981)
LIMK2 (LIM domain kinase 2, UniProt P53671)
HSD11B2 (11-beta-hydroxysteroid dehydrogenase type 2, UniProt P80365)
LIPE (Hormone-sensitive lipase, UniProt Q05469)
MEST (Mesoderm-specific transcript homolog protein, UniProt Q5EB52)
ABHD17C (Alpha/beta hydrolase domain-containing protein 17C, UniProt Q6PCB6)
UBE3B (Ubiquitin-protein ligase E3B, UniProt Q7Z3V4)
PLPP6 (Polyisoprenoid diphosphate/phosphate phosphohydrolase PLPP6, UniProt Q8IY26)
DTWD1 (tRNA-uridine aminocarboxypropyltransferase 1, UniProt Q8N5C7)
CLMN (Calmin, UniProt Q96JQ2)
COQ6 (Ubiquinone biosynthesis monooxygenase COQ6, mitochondrial, UniProt Q9Y2Z9)
PEX16 (Peroxisomal membrane protein PEX16, UniProt Q9Y5Y5)

hu.MAP: huMAP3_08668.1
Evidence: machine learning method evidence used in automatic assertion (ECO:0008004)